Organism: Luteimicrobium subarcticum. Proteins placed by automatic annotation (unreviewed entries).

Sub-pathway: GMP from XMP (L-Gln route)
Step 1 of 1: GMP synthase (glutamine-hydrolyzing) (EC 6.3.5.2). Genes: guaA (CLV34_0687, A0A2M8WV91)
  XMP + L-glutamine + ATP + H2O = GMP + L-glutamate + AMP + diphosphate + 2 H(+) [RHEA:11680]

Pathway: GMP biosynthesis (purine metabolism) in Luteimicrobium subarcticum.
